A KEGG organism pathway
Organism: Pseudanabaenococcus habilitatus (Prokaryotes > Bacteria > Cyanobacteriota > Pseudanabaenococcus)
Derived from the reference map by orthology, which does not show that the pathway is active here.

Reactions:
  Oxaloacetate + Propanoyl-CoA <=> 2-Methylcitrate. 2-Methylcitrate + CoA <=> Propanoyl-CoA + Oxaloacetate + H2O (R00931, EC 2.3.3.5). Catalysed by 2-methylcitrate synthase: Syn7502_03040.
  (Z)-But-2-ene-1,2,3-tricarboxylate <=> (2S,3R)-3-Hydroxybutane-1,2,3-tricarboxylate. (2S,3R)-3-Hydroxybutane-1,2,3-tricarboxylate <=> (Z)-But-2-ene-1,2,3-tricarboxylate + H2O (R04425, EC 4.2.1.99). Catalysed by aconitate hydratase 2 / 2-methylisocitrate dehydratase: Syn7502_02014.
  Propanoyl-CoA <=> Propionyladenylate. Propionyladenylate + CoA <=> AMP + Propanoyl-CoA (R00926, EC 6.2.1.1). Catalysed by acetyl-CoA synthetase: Syn7502_02915.
  Propionyladenylate <=> Propanoate. ATP + Propanoate <=> Diphosphate + Propionyladenylate (R01354, EC 6.2.1.1). Catalysed by acetyl-CoA synthetase: Syn7502_02915.
  Enzyme N6-(dihydrolipoyl)lysine => Enzyme N6-(lipoyl)lysine. Enzyme N6-(dihydrolipoyl)lysine + NAD+ <=> Enzyme N6-(lipoyl)lysine + NADH + H+ (R07618, EC 1.8.1.4). Catalysed by dihydrolipoyl dehydrogenase: Syn7502_01065.
  Propanoate <=> Propanoyl phosphate. ATP + Propanoate <=> ADP + Propanoyl phosphate (R01353, EC 2.7.2.1). Catalysed by acetate kinase: Syn7502_03354.
  Acetyl-CoA => Malonyl-CoA. ATP + Acetyl-CoA + HCO3- <=> ADP + Orthophosphate + Malonyl-CoA (R00742, EC 6.4.1.2). Catalysed by acetyl-CoA carboxylase, biotin carboxylase subunit: Syn7502_01264; acetyl-CoA carboxylase carboxyl transferase subunit alpha: Syn7502_02211; acetyl-CoA carboxylase carboxyl transferase subunit beta: Syn7502_00108; acetyl-CoA carboxylase biotin carboxyl carrier protein: Syn7502_01033.

Compounds on the reference map, across all species:
Acetyl-CoA; Succinate; Thiamin diphosphate; Malonyl-CoA; Succinyl-CoA; beta-Alanine; Propanoyl-CoA; 2-Oxobutanoate; Glycerone phosphate; Propanoate; (S)-Lactate; 3-Oxopropanoate; (S)-Lactaldehyde; Propanal; Acrylic acid; Methylglyoxal; Propane-1,2-diol; (S)-Methylmalonyl-CoA; Propynoate; Lactoyl-CoA; Propenoyl-CoA; 3-Hydroxypropanoate; (R)-Methylmalonyl-CoA; Methylmalonate; 2-Methylcitrate; beta-Alanyl-CoA; Propanoyl phosphate; (Z)-But-2-ene-1,2,3-tricarboxylate; (2S,3R)-3-Hydroxybutane-1,2,3-tricarboxylate; Hydroxyacetone; 3-Hydroxypropionyl-CoA; Propane-1-ol; Propionyladenylate; 2-Hydroxybutanoic acid; 3-Oxopropionyl-CoA; (S)-Methylmalonate semialdehyde; Enzyme N6-(lipoyl)lysine; Enzyme N6-(dihydrolipoyl)lysine; 2-(alpha-Hydroxypropyl)thiamine diphosphate; Enzyme N6-(S-propyldihydrolipoyl)lysine; 2-Methyl-trans-aconitate

Name of this pathway: Propanoate metabolism - Pseudanabaenococcus habilitatus
KEGG pathway synp00640
Class: Metabolism > Carbohydrate metabolism

Related pathways:
  Glycolysis / Gluconeogenesis; Citrate cycle (TCA cycle); Glycine, serine and threonine metabolism; Cysteine and methionine metabolism; Valine, leucine and isoleucine degradation; beta-Alanine metabolism; Pyruvate metabolism; C5-Branched dibasic acid metabolism; Pantothenate and CoA biosynthesis
